A KEGG organism pathway
Organism: Drosophila ananassae (Eukaryotes > Animals > Insects > Diptera)
Derived from the reference map by orthology, which does not show that the pathway is active here.

## Reaction sequence 1
(1) Acetyl-CoA + Oxaloacetate <=> Citrate. Citrate + CoA <=> Acetyl-CoA + H2O + Oxaloacetate (R00351, EC 2.3.3.1). Catalysed by citrate synthase: kdn (6502112).
(2) Citrate <=> Isocitrate. Citrate <=> cis-Aconitate + H2O (R01325, EC 4.2.1.3). Catalysed by aconitate hydratase: mAcon1 (6497563), mAcon2 (6499524), 6500306, 6500307, Irp-1A (6501069), 6503369. Then: Isocitrate <=> cis-Aconitate + H2O (R01900, EC 4.2.1.3). Catalysed by aconitate hydratase: mAcon1, mAcon2, 6500306, 6500307, Irp-1A, 6503369. Alternatively: Citrate <=> Isocitrate (R01324, EC 4.2.1.3). Catalysed by aconitate hydratase: mAcon1, mAcon2, 6500306, 6500307, Irp-1A, 6503369.
(3) Isocitrate => 2-Oxoglutarate. Isocitrate + NADP+ <=> Oxalosuccinate + NADPH + H+ (R01899, EC 1.1.1.42). Catalysed by isocitrate dehydrogenase: Idh (6492987). Then: Oxalosuccinate <=> 2-Oxoglutarate + CO2 (R00268, EC 1.1.1.42). Catalysed by isocitrate dehydrogenase: Idh. Alternatively: Isocitrate + NADP+ <=> 2-Oxoglutarate + CO2 + NADPH + H+ (R00267, EC 1.1.1.42). Catalysed by isocitrate dehydrogenase: Idh. Alternatively: Isocitrate + NAD+ <=> 2-Oxoglutarate + CO2 + NADH + H+ (R00709, EC 1.1.1.41). Catalysed by isocitrate dehydrogenase (NAD+): Idh3g (6499562), Idh3b (6499744), Idh3a (6503192).
(4) 2-Oxoglutarate + Enzyme N6-(lipoyl)lysine => [Dihydrolipoyllysine-residue succinyltransferase] S-succinyldihydrolipoyllysine. 2-Oxoglutarate + Thiamin diphosphate <=> 3-Carboxy-1-hydroxypropyl-ThPP + CO2 (R00621, EC 1.2.4.2). Catalysed by 2-oxoglutarate dehydrogenase E1 component: 6493293, Nc73EF (6506582). Then: 3-Carboxy-1-hydroxypropyl-ThPP + Enzyme N6-(lipoyl)lysine <=> [Dihydrolipoyllysine-residue succinyltransferase] S-succinyldihydrolipoyllysine + Thiamin diphosphate (R03316, EC 1.2.4.2). Catalysed by 2-oxoglutarate dehydrogenase E1 component: 6493293, Nc73EF. Alternatively: 2-Oxoglutarate + Enzyme N6-(lipoyl)lysine <=> [Dihydrolipoyllysine-residue succinyltransferase] S-succinyldihydrolipoyllysine + CO2 (R01700, EC 1.2.4.2). Catalysed by 2-oxoglutarate dehydrogenase E1 component: 6493293, Nc73EF.
(5) [Dihydrolipoyllysine-residue succinyltransferase] S-succinyldihydrolipoyllysine <=> Succinyl-CoA + Enzyme N6-(dihydrolipoyl)lysine. Succinyl-CoA + Enzyme N6-(dihydrolipoyl)lysine <=> CoA + [Dihydrolipoyllysine-residue succinyltransferase] S-succinyldihydrolipoyllysine (R02570, EC 2.3.1.61). Catalysed by 2-oxoglutarate dehydrogenase E2 component (dihydrolipoamide succinyltransferase): 6499648.
(6) Enzyme N6-(dihydrolipoyl)lysine <=> Enzyme N6-(lipoyl)lysine. Enzyme N6-(dihydrolipoyl)lysine + NAD+ <=> Enzyme N6-(lipoyl)lysine + NADH + H+ (R07618, EC 1.8.1.4). Catalysed by dihydrolipoyl dehydrogenase: 6507206.
(7) Succinyl-CoA <=> Succinate. GTP + Succinate + CoA <=> GDP + Orthophosphate + Succinyl-CoA (R00432, EC 6.2.1.4). Catalysed by succinyl-CoA synthetase alpha subunit: Scsalpha1 (6506858); succinyl-CoA synthetase beta subunit: ScsbetaG (6493328), ScsbetaA (6500476). Alternatively: ITP + Succinate + CoA <=> IDP + Orthophosphate + Succinyl-CoA (R00727, EC 6.2.1.4). Catalysed by succinyl-CoA synthetase alpha subunit: Scsalpha1; succinyl-CoA synthetase beta subunit: ScsbetaG, ScsbetaA.
(8) Succinate <=> Fumarate. Quinone + Succinate <=> Hydroquinone + Fumarate (R02164, EC 1.3.5.1). Catalysed by succinate dehydrogenase (ubiquinone) flavoprotein subunit: SdhA (6495460), SdhAL (6507133); succinate dehydrogenase (ubiquinone) iron-sulfur subunit: SdhB (6493938); succinate dehydrogenase (ubiquinone) cytochrome b560 subunit: SdhC (6501036); succinate dehydrogenase (ubiquinone) membrane anchor subunit: SdhD (6501511).
(9) Fumarate <=> (S)-Malate. (S)-Malate <=> Fumarate + H2O (R01082, EC 4.2.1.2). Catalysed by fumarate hydratase, class II: 6504105, 6504106, 6507784.
(10) (S)-Malate <=> Oxaloacetate. (S)-Malate + NAD+ <=> Oxaloacetate + NADH + H+ (R00342, EC 1.1.1.37). Catalysed by malate dehydrogenase: Mdh1 (6496930); malate dehydrogenase: Mdh2 (6505717).

## Reaction sequence 2
(1) Pyruvate + Thiamin diphosphate => 2-(alpha-Hydroxyethyl)thiamine diphosphate. Pyruvate + Thiamin diphosphate <=> 2-(alpha-Hydroxyethyl)thiamine diphosphate + CO2 (R00014, EC 1.2.4.1). Catalysed by pyruvate dehydrogenase E1 component subunit alpha: 6497869, Pdha (6504938), 6504939; pyruvate dehydrogenase E1 component subunit beta: Pdhb (6505929).
(2) 2-(alpha-Hydroxyethyl)thiamine diphosphate + Enzyme N6-(lipoyl)lysine <=> [Dihydrolipoyllysine-residue acetyltransferase] S-acetyldihydrolipoyllysine + Thiamin diphosphate (R03270, EC 1.2.4.1). Catalysed by pyruvate dehydrogenase E1 component subunit alpha: 6497869, Pdha, 6504939; pyruvate dehydrogenase E1 component subunit beta: Pdhb.
(3) [Dihydrolipoyllysine-residue acetyltransferase] S-acetyldihydrolipoyllysine <=> Acetyl-CoA + Enzyme N6-(dihydrolipoyl)lysine. Acetyl-CoA + Enzyme N6-(dihydrolipoyl)lysine <=> CoA + [Dihydrolipoyllysine-residue acetyltransferase] S-acetyldihydrolipoyllysine (R02569, EC 2.3.1.12). Catalysed by pyruvate dehydrogenase E2 component (dihydrolipoyllysine-residue acetyltransferase): muc (6498664).
Alternative to steps 1-3: Pyruvate => Acetyl-CoA. Pyruvate + CoA + NAD+ <=> Acetyl-CoA + CO2 + NADH + H+ (R00209, EC 1.2.1.104). Catalysed by pyruvate dehydrogenase E1 component subunit alpha: 6497869, Pdha, 6504939; pyruvate dehydrogenase E1 component subunit beta: Pdhb; dihydrolipoyl dehydrogenase: 6507206; pyruvate dehydrogenase E2 component (dihydrolipoyllysine-residue acetyltransferase): muc.
(4) Enzyme N6-(dihydrolipoyl)lysine <=> Enzyme N6-(lipoyl)lysine. Reaction R07618 (6507206), as in step 6 of reaction sequence 1.

## Further reactions
Acetyl-CoA + Oxaloacetate <=> Citrate. ATP + Citrate + CoA <=> ADP + Orthophosphate + Acetyl-CoA + Oxaloacetate (R00352, EC 2.3.3.8). Catalysed by ATP citrate (pro-S)-lyase: ATPCL (6496171).
Oxaloacetate => Phosphoenolpyruvate. GTP + Oxaloacetate <=> GDP + Phosphoenolpyruvate + CO2 (R00431, EC 4.1.1.32). Catalysed by phosphoenolpyruvate carboxykinase (GTP): 6494829, 6494830.
Oxaloacetate => Phosphoenolpyruvate. ITP + Oxaloacetate <=> IDP + Phosphoenolpyruvate + CO2 (R00726, EC 4.1.1.32). Catalysed by phosphoenolpyruvate carboxykinase (GTP): 6494829, 6494830.
Pyruvate => Oxaloacetate. ATP + Pyruvate + HCO3- <=> ADP + Orthophosphate + Oxaloacetate (R00344, EC 6.4.1.1). Catalysed by pyruvate carboxylase: PCB (6495984).

Name of this pathway: Citrate cycle (TCA cycle) - Drosophila ananassae
KEGG pathway dan00020
Class: Metabolism > Carbohydrate metabolism

The citrate cycle (TCA cycle, Krebs cycle) is an important aerobic pathway for the final steps of the oxidation of carbohydrates and fatty acids. The cycle starts with acetyl-CoA, the activated form of acetate, derived from glycolysis and pyruvate oxidation for carbohydrates and from beta oxidation of fatty acids. The two-carbon acetyl group in acetyl-CoA is transferred to the four-carbon compound of oxaloacetate to form the six-carbon compound of citrate. In a series of reactions two carbons in citrate are oxidized to CO2 and the reaction pathway supplies NADH for use in the oxidative phosphorylation and other metabolic processes. The pathway also supplies important precursor metabolites including 2-oxoglutarate. At the end of the cycle the remaining four-carbon part is transformed back to oxaloacetate. According to the genome sequence data, many organisms seem to lack genes for the full cycle, but contain genes for specific segments.

## Modules complete in this genome
Citrate cycle, first carbon oxidation, oxaloacetate => 2-oxoglutarate (M00010)
Citrate cycle, second carbon oxidation, 2-oxoglutarate => oxaloacetate (M00011)
Gluconeogenesis, oxaloacetate => fructose-6P (M00003)
Citrate cycle (TCA cycle, Krebs cycle) (M00009)
Pyruvate oxidation, pyruvate => acetyl-CoA (M00307)
